Organism: Zea mays
Source: MapMan bin assignment (PLAZA 5.0)

Group-II intron (12):
LOC100125654 LOC100193526 LOC100273089 LOC100276080 LOC100277394 LOC100283286 LOC103627701 LOC103630687 LOC541812 LOC542118 RH3B Zm00001eb035670

Factor (2):
LOC100126359, LOC109939195

Factor (1):
- LOC100126360 (CRM family member 3)

Factor (1):
- LOC100382871 (uncharacterized LOC100382871)

Factor (1):
- LOC100276961 (uncharacterized LOC100276961)

MapMan bin: RNA processing > organelle machinery > pre-mRNA splicing > plastidial RNA splicing
Identifier: 16.11.4.1
Parent bin: RNA processing > organelle machinery > pre-mRNA splicing
Child terms with annotated genes: RNA processing > organelle machinery > pre-mRNA splicing > plastidial RNA splicing > group-II intron splicing (12); RNA processing > organelle machinery > pre-mRNA splicing > plastidial RNA splicing > splicing factor (CFM2) (2); RNA processing > organelle machinery > pre-mRNA splicing > plastidial RNA splicing > splicing factor (CFM3) (1); RNA processing > organelle machinery > pre-mRNA splicing > plastidial RNA splicing > splicing factor (OTP51) (1); RNA processing > organelle machinery > pre-mRNA splicing > plastidial RNA splicing > splicing factor (HPE1) (1)
